(R)-noradrenaline biosynthesis in Pterocles burchelli

Class: Catecholamine biosynthesis. Proteins placed by automatic annotation (unreviewed entries).

Sub-pathway: (R)-noradrenaline from dopamine
Step 1 of 1: dopamine beta-monooxygenase (EC 1.14.17.1). Genes: Dbh (PTEBUR_R01802, A0A7K5YIG4)
  dopamine + 2 L-ascorbate + O2 = (R)-noradrenaline + 2 monodehydro-L-ascorbate radical + H2O [RHEA:19117]
